A KEGG organism pathway
Organism: Emydura macquarii macquarii (eastern short-necked turtle) (Eukaryotes > Animals > Reptiles > Testudines)
Genes are placed on KEGG's reference pathway by orthology. The organism may not use every step.
Only part of this genome's gene assignments is listed here.

Reaction sequence 1 (genes listed for only part of it):
1) (25S)-3alpha,7alpha,12alpha-Trihydroxy-5beta-cholestan-26-oyl-CoA => (24E)-3alpha,7alpha,12alpha-Trihydroxy-5beta-cholest-24-enoyl-CoA. (25S)-3alpha,7alpha,12alpha-Trihydroxy-5beta-cholestan-26-oyl-CoA + Acceptor <=> (24E)-3alpha,7alpha,12alpha-Trihydroxy-5beta-cholest-24-enoyl-CoA + Reduced acceptor (R08735, EC 1.17.99.3). Catalysed by 3alpha,7alpha,12alpha-trihydroxy-5beta-cholestanoyl-CoA 24-hydroxylase: ACOX2 (137148453).
2) (24E)-3alpha,7alpha,12alpha-Trihydroxy-5beta-cholest-24-enoyl-CoA => (24R,25R)-3alpha,7alpha,12alpha,24-Tetrahydroxy-5beta-cholestanoyl-CoA. Reaction R04813.
3) (24R,25R)-3alpha,7alpha,12alpha,24-Tetrahydroxy-5beta-cholestanoyl-CoA => 3alpha,7alpha,12alpha-Trihydroxy-5beta-24-oxocholestanoyl-CoA. Reaction R04812.
4) 3alpha,7alpha,12alpha-Trihydroxy-5beta-24-oxocholestanoyl-CoA => Choloyl-CoA. Propanoyl-CoA + Choloyl-CoA <=> CoA + 3alpha,7alpha,12alpha-Trihydroxy-5beta-24-oxocholestanoyl-CoA (R03719, EC 2.3.1.176). Catalysed by sterol carrier protein 2: SCP2 (137144985).
5) New starting compound: (25S)-3alpha,7alpha-Dihydroxy-5beta-cholestanoyl-CoA => (24E)-3alpha,7alpha-Dihydroxy-5beta-cholest-24-enoyl-CoA. (25S)-3alpha,7alpha-Dihydroxy-5beta-cholestanoyl-CoA + Acceptor <=> (24E)-3alpha,7alpha-Dihydroxy-5beta-cholest-24-enoyl-CoA + Reduced acceptor (R08740, EC 1.17.99.3). Catalysed by 3alpha,7alpha,12alpha-trihydroxy-5beta-cholestanoyl-CoA 24-hydroxylase: ACOX2.
6) (24E)-3alpha,7alpha-Dihydroxy-5beta-cholest-24-enoyl-CoA => (24R,25R)-3alpha,7alpha,24-Trihydroxy-5beta-cholestanoyl-CoA. Reaction R04809.
7) (24R,25R)-3alpha,7alpha,24-Trihydroxy-5beta-cholestanoyl-CoA => 3alpha,7alpha-Dihydroxy-5beta-24-oxocholestanoyl-CoA. Reaction R04810.
8) 3alpha,7alpha-Dihydroxy-5beta-24-oxocholestanoyl-CoA => Chenodeoxycholoyl-CoA. Propanoyl-CoA + Chenodeoxycholoyl-CoA <=> CoA + 3alpha,7alpha-Dihydroxy-5beta-24-oxocholestanoyl-CoA (R04811, EC 2.3.1.176). Catalysed by sterol carrier protein 2: SCP2.

Further reactions:
Cholesterol => 7alpha-Hydroxycholesterol. Cholesterol + Oxygen + [Reduced NADPH---hemoprotein reductase] <=> 7alpha-Hydroxycholesterol + [Oxidized NADPH---hemoprotein reductase] + H2O (R01463, EC 1.14.14.23). Catalysed by cholesterol 7alpha-monooxygenase: CYP7A1 (137156744).
7alpha-Hydroxycholest-4-en-3-one => 4-Cholesten-7alpha,12alpha-diol-3-one. 7alpha-Hydroxycholest-4-en-3-one + [Reduced NADPH---hemoprotein reductase] + Oxygen <=> 4-Cholesten-7alpha,12alpha-diol-3-one + [Oxidized NADPH---hemoprotein reductase] + H2O (R04826, EC 1.14.14.139). Catalysed by sterol 12-alpha-hydroxylase: CYP8B1 (137141511).
(25R)-3alpha,7alpha,12alpha-Trihydroxy-5beta-cholestan-26-oyl-CoA <=> (25S)-3alpha,7alpha,12alpha-Trihydroxy-5beta-cholestan-26-oyl-CoA (R08734, EC 5.1.99.4). Catalysed by alpha-methylacyl-CoA racemase: AMACR (137151190).
(25R)-3alpha,7alpha-Dihydroxy-5beta-cholestanoyl-CoA <=> (25S)-3alpha,7alpha-Dihydroxy-5beta-cholestanoyl-CoA (R08739, EC 5.1.99.4). Catalysed by alpha-methylacyl-CoA racemase: AMACR.
Cholesterol => 25-Hydroxycholesterol. Cholesterol + Reduced acceptor + Oxygen <=> 25-Hydroxycholesterol + Acceptor + H2O (R07218, EC 1.14.99.38). Catalysed by cholesterol 25-hydroxylase: CH25H (137156246).
25-Hydroxycholesterol => Cholest-5-ene-3beta,7alpha,25-triol. 25-Hydroxycholesterol + [Reduced NADPH---hemoprotein reductase] + Oxygen <=> Cholest-5-ene-3beta,7alpha,25-triol + [Oxidized NADPH---hemoprotein reductase] + H2O (R07209, EC 1.14.14.29). Catalysed by 25/26-hydroxycholesterol 7alpha-hydroxylase: CYP7B1 (137156835).
Cholest-5-ene-3beta,26-diol => 7alpha,27-Dihydroxycholesterol. Cholest-5-ene-3beta,26-diol + [Reduced NADPH---hemoprotein reductase] + Oxygen <=> 7alpha,27-Dihydroxycholesterol + [Oxidized NADPH---hemoprotein reductase] + H2O (R07372, EC 1.14.14.23, 1.14.14.29). Catalysed by cholesterol 7alpha-monooxygenase: CYP7A1; 25/26-hydroxycholesterol 7alpha-hydroxylase: CYP7B1.
3beta-Hydroxy-5-cholestenoate => 3beta,7alpha-Dihydroxy-5-cholestenoate. 3beta-Hydroxy-5-cholestenoate + Oxygen + NADPH + H+ <=> 3beta,7alpha-Dihydroxy-5-cholestenoate + NADP+ + H2O (R08727, EC 1.14.14.29). Catalysed by 25/26-hydroxycholesterol 7alpha-hydroxylase: CYP7B1.
3alpha,7alpha-Dihydroxy-5beta-cholestane => 3alpha,7alpha,12alpha-Trihydroxy-5beta-cholestane. 3alpha,7alpha-Dihydroxy-5beta-cholestane + [Reduced NADPH---hemoprotein reductase] + Oxygen <=> 3alpha,7alpha,12alpha-Trihydroxy-5beta-cholestane + [Oxidized NADPH---hemoprotein reductase] + H2O (R07204, EC 1.14.14.139). Catalysed by sterol 12-alpha-hydroxylase: CYP8B1.

Name of this pathway: Primary bile acid biosynthesis - Emydura macquarii macquarii (eastern short-necked turtle)
KEGG pathway emq00120
Class: Metabolism > Lipid metabolism

Modules complete in this genome:
beta-Oxidation, peroxisome, tri/dihydroxycholestanoyl-CoA => choloyl/chenodeoxycholoyl-CoA (M00862)
